L-kynurenine degradation in Xanthomonas theicola

Class: Amino-acid degradation. Proteins placed by automatic annotation (unreviewed entries).

Sub-pathway: L-alanine and anthranilate from L-kynurenine
Step 1 of 1: kynureninase (EC 3.7.1.3). Genes: kynU (XthCFBP4691_08260, A0A2S6ZG48)
  L-kynurenine + H2O = anthranilate + L-alanine + H(+) [RHEA:16813]
  3-hydroxy-L-kynurenine + H2O = 3-hydroxyanthranilate + L-alanine + H(+) [RHEA:25143]
